A KEGG organism pathway
Organism: Niabella defluvii (Prokaryotes > Bacteria > Bacteroidota > Niabella)
Derived from the reference map by orthology, which does not show that the pathway is active here.
Only part of this genome's gene assignments is listed here.

Reactions:
3-Vinylcatechol => 2-Hydroxy-6-oxoocta-2,4,7-trienoate. 3-Vinylcatechol + Oxygen <=> 2-Hydroxy-6-oxoocta-2,4,7-trienoate (R05404, EC 1.13.11.2). Catalysed by catechol 2,3-dioxygenase: KRR40_45925.

The pathway described above: Styrene degradation - Niabella defluvii
KEGG pathway ndf00643
Class: Metabolism > Xenobiotics biodegradation and metabolism
